Organism: Deinococcus humi. Proteins placed by automatic annotation (unreviewed entries).

Other members. Genes: HNQ08_005400 (A0A7W8NH79)

Pathway: UDP-alpha-D-xylose biosynthesis (nucleotide-sugar biosynthesis) in Deinococcus humi.
